Gut microbiome atlas model msp_0233: Pyruvate metabolism
Organism: unclassified Lachnoclostridium (metagenomic species pangenome msp_0233)
13 reactions.
The model file names no subsystems; reactions are grouped by the subsystem or pathway that their identifiers have in BiGG, VMH, KEGG or MetaCyc, so a group may be only a fragment of its pathway.

1. ATP:pyruvate,orthophosphate phosphotransferase, EC 2.7.9.1
   PPi + AMP + Phosphoenolpyruvate → ATP + Phosphate + Pyruvate + H+  (cytosol)

2. Acetyl-CoA:formate C-acetyltransferase, EC 2.3.1.54
   CoA + Pyruvate → Acetyl-CoA + Formate  (cytosol)

3. Acetyl-CoA:propanoate CoA-transferase, EC 2.8.3.1
   Acetyl-CoA + Propionate ⇌ Acetate + Propionyl-CoA  (cytosol)

4. (S)-Malate:NADP+ oxidoreductase(oxaloacetate-decarboxylating), EC 1.1.1.38, 1.1.1.39, 1.1.1.40, 4.1.1.3
   NAD + L-Malate ⇌ NADH + CO2 + Pyruvate  (cytosol)

5. (S)-Malate:NADP+ oxidoreductase(oxaloacetate-decarboxylating), EC 1.1.1.38, 1.1.1.39, 1.1.1.40, 4.1.1.3
   NADP + L-Malate ⇌ NADPH + CO2 + Pyruvate  (cytosol)

6. (R)-Lactate:NAD+ oxidoreductase, EC 1.1.1.28
   NADH + Pyruvate + H+ → NAD + D-Lactate  (cytosol)

7. Oxaloacetate carboxy-lyase, EC 4.1.1.3
   Oxaloacetate + H+ → CO2 + Pyruvate  (cytosol)

8. Acetyl adenylate:CoA ligase (AMP-forming), EC 6.2.1.1
   CoA + Acetyl adenylate → AMP + Acetyl-CoA  (cytosol)

9. Acetate:CoA ligase (AMP-forming), EC 6.2.1.1
   PPi + Acetyl adenylate → ATP + Acetate + H+  (cytosol)

10. Acetyl phosphate phosphohydrolase, EC 3.6.1.7
   H2O + Acetylphosphate → Phosphate + Acetate + 2 H+  (cytosol)

11. S-(2-Hydroxyacyl)glutathione hydrolase, EC 3.1.2.6
   H2O + (R)-S-Lactoylglutathione → GSH + H+ + D-Lactate  (cytosol)

12. NTP:pyruvate O2-phosphotransferase, EC 2.7.1.40
   Phosphoenolpyruvate + NDP → Pyruvate + NTP  (cytosol)

13. (R)-S-Lactoylglutathione methylglyoxal-lyase (isomerizing), EC 4.4.1.5
   (R)-S-Lactoylglutathione → GSH + 2-Oxopropanal  (cytosol)